Pyrimidine metabolism in Oryza sativa subsp. japonica
Subsystem of Path2Models BMID000000141346, a genome-scale metabolic model of Oryza sativa subsp. japonica. It holds 77 reactions and 109 genes.
The model assigns no subsystems; reactions are grouped by the KEGG pathway of their KEGG reaction, so a group may be only a fragment of its pathway. Arrows are two-way because the pipeline did not curate directions.

1. ATP:UMP phosphotransferase (MNXR56029_i), EC 2.7.4.14, 2.7.4.22, 2.7.4.25, 2.7.4.4
   UDP + ADP <=> ATP + UMP(2-)  (intracellular)
   Genes: LOC4324465 or LOC4330910 or LOC4343960

2. UDP phosphohydrolase (MNXR55754_i), EC 3.1.3.31, 3.6.1.15, 3.6.1.22, 3.6.1.42, 3.6.1.5, 3.6.1.6, 3.6.1.9, 3.6.4.9
   UDP + H2O <=> H(+) + UMP(2-) + phosphate  (intracellular)
   Genes: LOC4332967 or LOC4344315

3. UMP:diphosphate phospho-alpha-D-ribosyltransferase (MNXR56037_i), EC 2.4.2.9
   uracil + 5-phosphoribosyl diphosphate <=> diphosphate(3-) + UMP(2-)  (intracellular)
   Genes: LOC4338981

4. Orotidine-5'-phosphate:diphosphate phospho-alpha-D-ribosyl-transferase (MNXR55810_i), EC 2.4.2.10
   orotate + 5-phosphoribosyl diphosphate <=> diphosphate(3-) + orotidine 5'-phosphate(3-)  (intracellular)
   Genes: LOC4325739 or LOC4325740

5. orotidine-5'-phosphate carboxy-lyase (UMP-forming) (MNXR3967_i), EC 4.1.1.23
   H(+) + orotidine 5'-phosphate(3-) <=> CO(2) + UMP(2-)  (intracellular)
   Genes: LOC4325739 or LOC4325740

6. N-Carbamoyl-beta-alanine amidohydrolase (MNXR5290_i), EC 3.5.1.6
   2 H(+) + H2O + N-carbamoyl-beta-alaninate <=> CO(2) + beta-alanine zwitterion + NH4(+)  (intracellular)
   Genes: LOC4343249

7. 3-Ureidoisobutyrate amidohydrolase (MNXR59693_i), EC 3.5.1.6
   2 H(+) + 3-ureido-isobutyrate + H2O <=> CO(2) + NH4(+) + 3-aminoisobutyric acid  (intracellular)
   Genes: LOC4343249

8. UTP:ammonia ligase (ADP-forming) (MNXR1317_i), EC 6.3.4.2
   2 H(+) + CTP(3-) + ADP + phosphate <=> UTP (3-) + NH4(+) + ATP  (intracellular)
   Genes: LOC4324172 or LOC4326656 or LOC4339675 or LOC4352499

9. Cytidine aminohydrolase (MNXR1374_i), EC 3.5.4.5
   H(+) + H2O + cytidine <=> NH4(+) + uridine  (intracellular)
   Genes: LOC4325937

10. dCMP aminohydrolase (MNXR1461_i), EC 3.5.4.12, 3.5.4.14
   H(+) + H2O + dCMP(2-) <=> NH4(+) + dUMP  (intracellular)
   Genes: LOC4326895

11. dUTP nucleotidohydrolase (MNXR1816_i), EC 3.6.1.19, 3.6.1.23
   H2O + dUTP(3-) <=> H(+) + diphosphate(3-) + dUMP  (intracellular)
   Genes: LOC4333679 or LOC4348803

12. ATP:dUMP phosphotransferase (MNXR56041_i), EC 2.7.4.14, 2.7.4.22, 2.7.4.25, 2.7.4.4, 2.7.4.9, 2.7.4.-
   dUDP + ADP <=> dUMP + ATP  (intracellular)
   Genes: LOC4326794 or LOC4344056

13. ATP:deoxyuridine 5'-phosphotransferase (MNXR1812_i), EC 2.7.1.21, 2.7.1.76
   H(+) + dUMP + ADP <=> ATP + 2'-deoxyuridine  (intracellular)
   Genes: LOC4331376

14. Deoxycytidine aminohydrolase (MNXR1478_i), EC 3.5.4.14, 3.5.4.5
   H(+) + H2O + 2'-deoxycytidine <=> NH4(+) + 2'-deoxyuridine  (intracellular)
   Genes: LOC4325937

15. 5,10-Methylenetetrahydrofolate:dUMP C-methyltransferase (MNXR5095_i), EC 2.1.1.45
   (6R)-5,10-methylenetetrahydrofolate + dUMP <=> dTMP + dihydrofolate(2-)  (intracellular)
   Genes: LOC4350527

16. ATP:dTMP phosphotransferase (MNXR55303_i), EC 2.7.4.12, 2.7.4.9
   dTDP + ADP <=> dTMP + ATP  (intracellular)
   Genes: LOC4326794 or LOC4344056

17. dTDP phosphohydrolase (MNXR59078_i), EC 3.1.3.2, 3.6.1.15, 3.6.1.5
   dTDP + H2O <=> H(+) + dTMP + phosphate  (intracellular)
   Genes: LOC4332967 or LOC4344315

18. Thymidylate 5'-phosphohydrolase (MNXR3878_i), EC 3.1.3.35, 3.1.3.5
   H2O + dTMP <=> thymidine + phosphate  (intracellular)
   Genes: LOC4327823 or LOC4333582 or LOC4342678

19. ATP:thymidine 5'-phosphotransferase (MNXR5091_i), EC 2.7.1.21
   H(+) + dTMP + ADP <=> ATP + thymidine  (intracellular)
   Genes: LOC4331376

20. UTP:RNA uridylyltransferase (MNXR59158_i), EC 2.7.7.48, 2.7.7.52, 2.7.7.6
   diphosphate(3-) + A 3'-phosphopolynucleotide <=> UTP (3-) + A 3'-phosphopolynucleotide  (intracellular)
   Genes: rpoA or rpoB or rpoC1 or rpoC2 or LOC4324905 or LOC4325277 or LOC4325336 or LOC4327549 or LOC4328083 or LOC4330285 or LOC4330570 or LOC4330572 or LOC4331295 or LOC4332531 or LOC4333066 or LOC4333343 or LOC4333571 or LOC4333888 or LOC4334766 or LOC4335691 or LOC4336254 or LOC4337831 or LOC4338726 or LOC9270399 or LOC4341946 or LOC4342517 or LOC4343168 or LOC4343220 or LOC4343875 or LOC4343902 or LOC4346392 or LOC4349748 or LOC4349985 or 4350089 or LOC4350918 or LOC4351463 or LOC4351671 or LOC4351715 or LOC4352511 or 9266234 or 9266573 or LOC9269422 or LOC9270850 or LOC9272152

21. polyribonucleotide:phosphate uridylyltransferase (MNXR59153_i), EC 2.7.7.8
   UDP + A 3'-phosphopolynucleotide <=> A 3'-phosphopolynucleotide + phosphate  (intracellular)
   Genes: LOC4342497

22. CTP:RNA cytidylyltransferase (DNA-directed) (MNXR59157_i), EC 2.7.7.48, 2.7.7.6
   A 3'-phosphopolynucleotide + CTP(3-) <=> diphosphate(3-) + A 3'-phosphopolynucleotide  (intracellular)
   Genes: rpoA or rpoB or rpoC1 or rpoC2 or LOC4324905 or LOC4325277 or LOC4325336 or LOC4327549 or LOC4328083 or LOC4330285 or LOC4330570 or LOC4330572 or LOC4331295 or LOC4332531 or LOC4333066 or LOC4333343 or LOC4333571 or LOC4333888 or LOC4334766 or LOC4335691 or LOC4336254 or LOC4337831 or LOC4338726 or LOC9270399 or LOC4341946 or LOC4342517 or LOC4343168 or LOC4343220 or LOC4343875 or LOC4343902 or LOC4346392 or LOC4349748 or LOC4349985 or 4350089 or LOC4350918 or LOC4351463 or LOC4351671 or LOC4351715 or LOC4352511 or 9266234 or 9266573 or LOC9269422 or LOC9270850 or LOC9272152

23. polyribonucleotide:phosphate cytidylyltransferase (MNXR59155_i), EC 2.7.7.8
   CDP + A 3'-phosphopolynucleotide <=> A 3'-phosphopolynucleotide + phosphate  (intracellular)
   Genes: LOC4342497

24. Deoxycytidine triphosphate:DNA deoxynucleotidyltransferase (DNA-directed) (MNXR14584_i), EC 2.7.7.7
   diphosphate(3-) + DNA <=> dCTP(3-) + DNA  (intracellular)
   Genes: LOC4325052 or LOC4327080 or LOC4329458 or LOC4331489 or LOC4337150 or LOC4337886 or LOC4342990 or LOC4344737 or LOC4344789 or LOC4344791 or LOC4347604 or LOC4347894 or LOC4349968 or LOC4351872 or LOC9272695 or LOC4344230

25. dCTP:uridine 5'-phosphotransferase (MNXR59354_i), EC 2.7.1.48
   2 H(+) + dCDP + UMP(2-) <=> uridine + dCTP(3-)  (intracellular)
   Genes: LOC4328991 or LOC4346121 or LOC4347509 or LOC4350243

26. dCTP:cytidine 5'-phosphotransferase (MNXR59359_i), EC 2.7.1.48
   2 H(+) + CMP + dCDP <=> cytidine + dCTP(3-)  (intracellular)
   Genes: LOC4328991 or LOC4346121 or LOC4347509 or LOC4350243

27. ATP:cytidine 5'-phosphotransferase (MNXR1376_i), EC 2.7.1.-, 2.7.1.48, 2.7.1.76
   H(+) + CMP + ADP <=> ATP + cytidine  (intracellular)
   Genes: LOC4328991 or LOC4346121 or LOC4347509 or LOC4350243

28. UTP:cytidine 5'-phosphotransferase (MNXR59163_i), EC 2.7.1.48
   2 H(+) + UDP + CMP <=> UTP (3-) + cytidine  (intracellular)
   Genes: LOC4328991 or LOC4346121 or LOC4347509 or LOC4350243

29. GTP:cytidine 5'-phosphotransferase (MNXR55181_i), EC 2.7.1.-, 2.7.1.48
   H(+) + cytidine + GTP <=> H(+) + GDP(2-) + CMP  (intracellular)
   Genes: LOC4328991 or LOC4346121 or LOC4347509 or LOC4350243

30. GTP:uridine 5'-phosphotransferase (MNXR56043_i), EC 2.7.1.48
   H(+) + uridine + GTP <=> H(+) + GDP(2-) + UMP(2-)  (intracellular)
   Genes: LOC4328991 or LOC4346121 or LOC4347509 or LOC4350243

31. ATP:uridine 5'-phosphotransferase (MNXR5306_i), EC 2.7.1.48
   H(+) + ADP + UMP(2-) <=> uridine + ATP  (intracellular)
   Genes: LOC4328991 or LOC4346121 or LOC4347509 or LOC4350243

32. UTP:uridine 5'-phosphotransferase (MNXR59210_i), EC 2.7.1.48
   2 H(+) + UDP + UMP(2-) <=> UTP (3-) + uridine  (intracellular)
   Genes: LOC4328991 or LOC4346121 or LOC4347509 or LOC4350243

33. ITP:uridine 5'-phosphotransferase (MNXR56044_i), EC 2.7.1.48
   2 H(+) + UMP(2-) + IDP <=> uridine + ITP(3-)  (intracellular)
   Genes: LOC4328991 or LOC4346121 or LOC4347509 or LOC4350243

34. ITP:cytidine 5'-phosphotransferase (MNXR59209_i), EC 2.7.1.48
   2 H(+) + CMP + IDP <=> cytidine + ITP(3-)  (intracellular)
   Genes: LOC4328991 or LOC4346121 or LOC4347509 or LOC4350243

35. dATP:cytidine 5'-phosphotransferase (MNXR59265_i), EC 2.7.1.48
   H(+) + CMP + dADP <=> dATP + cytidine  (intracellular)
   Genes: LOC4328991 or LOC4346121 or LOC4347509 or LOC4350243

36. dGTP:cytidine 5'-phosphotransferase (MNXR59318_i), EC 2.7.1.48
   2 H(+) + CMP + dGDP <=> cytidine + dGTP(3-)  (intracellular)
   Genes: LOC4328991 or LOC4346121 or LOC4347509 or LOC4350243

37. dTTP:cytidine 5'-phosphotransferase (MNXR59319_i), EC 2.7.1.48
   2 H(+) + dTDP + CMP <=> cytidine + dTTP(3-)  (intracellular)
   Genes: LOC4328991 or LOC4346121 or LOC4347509 or LOC4350243

38. dUTP:cytidine 5'-phosphotransferase (MNXR59360_i), EC 2.7.1.48
   2 H(+) + CMP + dUDP <=> cytidine + dUTP(3-)  (intracellular)
   Genes: LOC4328991 or LOC4346121 or LOC4347509 or LOC4350243

39. Cytidine-5'-monophosphate phosphohydrolase (MNXR3877_i), EC 3.1.3.1, 3.1.3.2, 3.1.3.5
   H2O + CMP <=> cytidine + phosphate  (intracellular)
   Genes: LOC4327823 or LOC4333582 or LOC4342678

40. dUTP:uridine 5'-phosphotransferase (MNXR59355_i), EC 2.7.1.48
   2 H(+) + dUDP + UMP(2-) <=> uridine + dUTP(3-)  (intracellular)
   Genes: LOC4328991 or LOC4346121 or LOC4347509 or LOC4350243

41. ATP:dUDP phosphotransferase (MNXR55763_i), EC 2.7.4.6
   H(+) + ATP + dUDP <=> dUTP(3-) + ADP  (intracellular)
   Genes: LOC4329701 or LOC4339815 or LOC4343275 or LOC4349403 or LOC4352460

42. dATP:uridine 5'-phosphotransferase (MNXR59266_i), EC 2.7.1.48
   H(+) + dADP + UMP(2-) <=> dATP + uridine  (intracellular)
   Genes: LOC4328991 or LOC4346121 or LOC4347509 or LOC4350243

43. dGTP:uridine 5'-phosphotransferase (MNXR59295_i), EC 2.7.1.48
   2 H(+) + dGDP + UMP(2-) <=> uridine + dGTP(3-)  (intracellular)
   Genes: LOC4328991 or LOC4346121 or LOC4347509 or LOC4350243

44. dTTP:uridine 5'-phosphotransferase (MNXR59320_i), EC 2.7.1.48
   2 H(+) + dTDP + UMP(2-) <=> uridine + dTTP(3-)  (intracellular)
   Genes: LOC4328991 or LOC4346121 or LOC4347509 or LOC4350243

45. deoxythymidine triphosphate:DNA deoxynucleotidyltransferase (DNA-directed) (MNXR14585_i), EC 2.7.7.7
   diphosphate(3-) + DNA <=> dTTP(3-) + DNA  (intracellular)
   Genes: LOC4325052 or LOC4327080 or LOC4329458 or LOC4331489 or LOC4337150 or LOC4337886 or LOC4342990 or LOC4344737 or LOC4344789 or LOC4344791 or LOC4347604 or LOC4347894 or LOC4349968 or LOC4351872 or LOC9272695 or LOC4344230

46. ATP:dTDP phosphotransferase (MNXR55761_i), EC 2.7.4.6
   H(+) + dTDP + ATP <=> dTTP(3-) + ADP  (intracellular)
   Genes: LOC4329701 or LOC4339815 or LOC4343275 or LOC4349403 or LOC4352460

47. dTTP nucleotidohydrolase (MNXR55791_i), EC 3.6.1.15, 3.6.1.39, 3.6.1.5
   H2O + dTTP(3-) <=> H(+) + dTDP + phosphate  (intracellular)
   Genes: LOC4332967 or LOC4344315

48. Uridine 5'-monophosphate phosphohydrolase (MNXR3875_i), EC 3.1.3.1, 3.1.3.2, 3.1.3.25, 3.1.3.31, 3.1.3.5, 3.1.4.16
   H2O + UMP(2-) <=> uridine + phosphate  (intracellular)
   Genes: LOC4327823 or LOC4333582 or LOC4342678

49. Uridine ribohydrolase (MNXR56627_i), EC 3.2.2.3
   H2O + uridine <=> uracil + beta-D-ribose  (intracellular)
   Genes: LOC4346302

50. 5,6-Dihydrouracil:NADP+ oxidoreductase (MNXR1810_i), EC 1.3.1.1, 1.3.1.2
   H(+) + uracil + NADPH <=> NADP(+) + 5,6-dihydrouracil  (intracellular)
   Genes: LOC4330657

51. 5,6-Dihydrouracil amidohydrolase (MNXR1580_i), EC 3.5.2.2
   H2O + 5,6-dihydrouracil <=> H(+) + N-carbamoyl-beta-alaninate  (intracellular)
   Genes: LOC4327558

52. 5,6-Dihydrouracil:NAD+ oxidoreductase (MNXR5810_i), EC 1.3.1.1
   H(+) + NADH(2-) + uracil <=> 5,6-dihydrouracil + NAD(+)  (intracellular)
   Genes: LOC4330657

53. (S)-dihydroorotate:NAD+ oxidoreductase (MNXR5700_i), EC 1.3.1.14, 1.3.3.2, 1.3.99.11
   H(+) + NADH(2-) + orotate <=> (S)-dihydroorotate + NAD(+)  (intracellular)
   Genes: LOC4337396

54. (S)-dihydroorotate amidohydrolase (MNXR1576_i), EC 3.5.2.3
   H2O + (S)-dihydroorotate <=> H(+) + N-carbamoyl-L-aspartate(2-)  (intracellular)
   Genes: LOC4325542

55. carbamoyl-phosphate:L-aspartate carbamoyltransferase (MNXR856_i), EC 2.1.3.2
   H(+) + N-carbamoyl-L-aspartate(2-) + phosphate <=> carbamoyl phosphate(2-) + L-aspartate(1-)  (intracellular)
   Genes: LOC4345071

56. hydrogen-carbonate:L-glutamine amido-ligase (ADP-forming, carbamate-phosphorylating) (MNXR33037_i), EC 6.3.5.5
   H2O + 2 ATP + L-glutamine zwitterion + bicarbonate <=> 2 H(+) + carbamoyl phosphate(2-) + 2 ADP + L-glutamate + phosphate  (intracellular)
   Genes: LOC4326346 or LOC4330474

57. UTP:L-glutamine amido-ligase (ADP-forming) (MNXR32700_i), EC 6.3.4.2
   2 H(+) + CTP(3-) + ADP + L-glutamate + phosphate <=> UTP (3-) + H2O + ATP + L-glutamine zwitterion  (intracellular)
   Genes: LOC4324172 or LOC4326656 or LOC4339675 or LOC4352499

58. ATP:UDP phosphotransferase (MNXR55759_i), EC 2.7.4.6
   H(+) + UDP + ATP <=> UTP (3-) + ADP  (intracellular)
   Genes: LOC4329701 or LOC4339815 or LOC4343275 or LOC4349403 or LOC4352460

59. UTP phosphohydrolase (MNXR55756_i), EC 3.1.3.31, 3.1.3.8, 3.6.1.15, 3.6.1.28, 3.6.1.3, 3.6.1.39, 3.6.1.5, 3.6.1.6, 3.6.1.9, 3.6.3.44, 3.6.4.1, 3.6.4.12, 3.6.4.13, 3.6.4.2, 3.6.4.8, 3.6.4.9
   H(+) + H(+) + UDP + phosphate <=> UTP (3-) + H2O  (intracellular)
   Genes: LOC4332967 or LOC4344315

60. Uridine triphosphate pyrophosphohydrolase (MNXR3903_i), EC 3.1.3.31, 3.1.4.1, 3.6.1.19, 3.6.1.23, 3.6.1.8, 3.6.1.9
   H(+) + diphosphate(3-) + UMP(2-) <=> UTP (3-) + H2O  (intracellular)
   Genes: LOC4348803

61. (S)-dihydroorotate:quinone oxidoreductase (MNXR59294_i), EC 1.3.5.2
   orotate + a quinol <=> a quinone + (S)-dihydroorotate  (intracellular)
   Genes: LOC4337396

62. (S)-dihydroorotate:fumarate oxidoreductase (MNXR9364_i), EC 1.3.98.1
   orotate + succinate(2-) <=> (S)-dihydroorotate + fumarate(2-)  (intracellular)
   Genes: LOC4337396

63. 5,6-Dihydrothymine:NAD+ oxidoreductase (MNXR9422_i), EC 1.3.1.1
   H(+) + NADH(2-) + thymine <=> 5,6-dihydrothymine + NAD(+)  (intracellular)
   Genes: LOC4330657

64. 5,6-Dihydrothymine:NADP+ oxidoreductase (MNXR1811_i), EC 1.3.1.2
   H(+) + thymine + NADPH <=> NADP(+) + 5,6-dihydrothymine  (intracellular)
   Genes: LOC4330657

65. 5,6-Dihydrothymine amidohydrolase (MNXR55230_i), EC 3.5.2.2
   H2O + 5,6-dihydrothymine <=> H(+) + 3-ureido-isobutyrate  (intracellular)
   Genes: LOC4327558

66. NADPH:oxidized-thioredoxin oxidoreductase (MNXR5117_i), EC 1.6.4.5, 1.8.1.9
   H(+) + thioredoxin disulfide + NADPH <=> thioredoxin + NADP(+)  (intracellular)
   Genes: LOC4330505 or LOC4340912 or LOC4344159

67. 2'-Deoxyuridine 5'-diphosphate:oxidized-thioredoxin 2'-oxidoreductase (MNXR55892_i), EC 1.17.4.1
   thioredoxin + UDP <=> thioredoxin disulfide + H2O + dUDP  (intracellular)
   Genes: LOC4339981 or LOC4340258 or LOC9266846

68. 2'-Deoxycytidine diphosphate:oxidized-thioredoxin 2'-oxidoreductase (MNXR55890_i), EC 1.17.4.1
   thioredoxin + CDP <=> thioredoxin disulfide + H2O + dCDP  (intracellular)
   Genes: LOC4339981 or LOC4340258 or LOC9266846

69. ATP:dCDP phosphotransferase (MNXR55764_i), EC 2.7.4.6
   H(+) + ATP + dCDP <=> dCTP(3-) + ADP  (intracellular)
   Genes: LOC4329701 or LOC4339815 or LOC4343275 or LOC4349403 or LOC4352460

70. ATP:dCMP phosphotransferase (MNXR55188_i), EC 2.7.4.14, 2.7.4.25, 2.7.4.-
   dCDP + ADP <=> dCMP(2-) + ATP  (intracellular)
   Genes: LOC4330910 or LOC4343960

71. 2'-Deoxycytidine 5'-monophosphate phosphohydrolase (MNXR3876_i), EC 3.1.3.-, 3.1.3.5
   H2O + dCMP(2-) <=> 2'-deoxycytidine + phosphate  (intracellular)
   Genes: LOC4327823 or LOC4333582 or LOC4342678

72. dCDP nucleotidohydrolase (MNXR55753_i), EC 3.6.1.12, 3.6.1.15, 3.6.1.19, 3.6.1.6, 3.6.1.9
   H2O + dCDP <=> H(+) + dCMP(2-) + phosphate  (intracellular)
   Genes: LOC4330910 or LOC4343960

73. uracil hydro-lyase (adding D-ribose 5-phosphate;pseudouridine-5'-phosphate-forming) (MNXR56054_i), EC 3.2.-.-, 4.2.1.70
   H2O + pseudouridine 5'-phosphate(2-) <=> uracil + D-ribose 5-phosphate  (intracellular)
   Genes: LOC4345970

74. CTP phosphohydrolase (MNXR55788_i), EC 3.1.3.2, 3.1.3.8, 3.1.4.16, 3.1.4.37, 3.6.1.15, 3.6.1.28, 3.6.1.3, 3.6.1.5, 3.6.1.6, 3.6.1.9, 3.6.3.44, 3.6.4.1, 3.6.4.12, 3.6.4.13, 3.6.4.2, 3.6.4.8, 3.6.4.9
   H2O + CTP(3-) <=> H(+) + CDP + phosphate  (intracellular)
   Genes: LOC4332967 or LOC4344315

75. ATP:CDP phosphotransferase (MNXR55760_i), EC 2.7.4.3, 2.7.4.6
   H(+) + CDP + ATP <=> CTP(3-) + ADP  (intracellular)
   Genes: LOC4329701 or LOC4339815 or LOC4343275 or LOC4349403 or LOC4352460

76. CDP phosphohydrolase (MNXR59079_i), EC 3.1.3.2, 3.1.3.31, 3.1.4.16, 3.1.4.37, 3.6.1.15, 3.6.1.5, 3.6.1.6, 3.6.1.9, 3.6.4.9
   H2O + CDP <=> H(+) + CMP + phosphate  (intracellular)
   Genes: LOC4332967 or LOC4344315

77. ATP:CMP phosphotransferase (MNXR55182_i), EC 2.7.4.14, 2.7.4.25, 2.7.4.3
   CDP + ADP <=> ATP + CMP  (intracellular)
   Genes: LOC4330910 or LOC4343960

Genes: LOC4339981, LOC4340258, LOC9266846, LOC4324465, LOC4330910, LOC4343960, LOC4326346, LOC4330474, LOC4345071, LOC4325542, LOC4325739, LOC4325740, LOC4342497, rpoA, rpoB, rpoC1, rpoC2, LOC4324905, LOC4325277, LOC4325336, LOC4327549, LOC4328083, LOC4330285, LOC4330570, LOC4330572, LOC4331295, LOC4332531, LOC4333066, LOC4333343, LOC4333571, LOC4333888, LOC4334766, LOC4335691, LOC4336254, LOC4337831, LOC4338726, LOC9270399, LOC4341946, LOC4342517, LOC4343168, LOC4343220, LOC4343875, LOC4343902, LOC4346392, LOC4349748, LOC4349985, 4350089, LOC4350918, LOC4351463, LOC4351671, LOC4351715, LOC4352511, 9266234, 9266573, LOC9269422, LOC9270850, LOC9272152, LOC4329701, LOC4339815, LOC4343275, LOC4349403, LOC4352460, LOC4324172, LOC4326656, LOC4339675, LOC4352499, LOC4332967, LOC4344315, LOC4338981, LOC4328991, LOC4346121, LOC4347509, LOC4350243, LOC4327823, LOC4333582, LOC4342678, LOC4346302, LOC4330657, LOC4327558, LOC4343249, LOC4325937, LOC4330505, LOC4340912, LOC4344159, LOC4325052, LOC4327080, LOC4329458, LOC4331489, LOC4337150, LOC4337886, LOC4342990, LOC4344737, LOC4344789, LOC4344791, LOC4347604, LOC4347894, LOC4349968, LOC4351872, LOC9272695, LOC4344230, LOC4326895, LOC4333679, LOC4348803, LOC4326794, LOC4344056, LOC4331376, LOC4350527, LOC4337396, LOC4345970